Carbohydrate metabolism > starch metabolism > degradation > hydrolysis and phosphorolysis > plastidial glucanotransferase (DPE1)
Oryza alta, MapMan bin assignment (PLAZA 5.0)

Identifier: 3.2.3.3.3
Parent bin: Carbohydrate metabolism > starch metabolism > degradation > hydrolysis and phosphorolysis

Genes assigned to this bin (1):
- GWHGAZTO092653
